MapMan bin: Coenzyme metabolism > phylloquinone biosynthesis > 1,4-dihydroxy-2-naphthoyl-CoA thioesterase (MenH/DHNAT)
Species: Medicago truncatula
Database: MapMan bin assignment (PLAZA 5.0)
Identifier: 7.14.6
Parent bin: Coenzyme metabolism > phylloquinone biosynthesis

Genes assigned to this bin (2):
- Medtr2g045050
- Medtr2g045080
